1,2-propanediol degradation in Caldanaerovirga acetigignens

Class: Polyol metabolism. Proteins placed by automatic annotation (unreviewed entries).

Member: phosphate propanoyltransferase (EC 2.3.1.222). Genes: SAMN05660826_02245 (A0A1M7MCE0)
  propanoyl-CoA + phosphate = propanoyl phosphate + CoA [RHEA:28046]
